One subsystem of AGORA2 Citrobacter freundii FDAARGOS 73, a genome-scale metabolic model of Citrobacter freundii FDAARGOS 73, version 2.01: 23 reactions and 24 genes.

1. 3-hydroxycinnamate hydroxylase, EC 1.14.13.-
   3-hydroxycinnamic acid + proton + Nicotinamide adenine dinucleotide - reduced + O2 → 2,3-dihydroxicinnamic acid + Water + Nicotinamide adenine dinucleotide  (cytosol)
   Genes: Citrobacter_freundii_FDAARGOS_73__.RAST.CDS.467

2. 3-(3-hydroxy-phenyl)propionate hydroxylase, EC 1.14.13.-
   3-(3-hydroxy-phenyl)propionate + proton + Nicotinamide adenine dinucleotide - reduced + O2 → 3-(2,3-Dihydroxyphenyl)propanoate + Water + Nicotinamide adenine dinucleotide  (cytosol)
   Genes: Citrobacter_freundii_FDAARGOS_73__.RAST.CDS.467

3. Cinnamate dioxygenase, EC 1.14.12.19, 1.14.12.-
   trans-Cinnamate + proton + Nicotinamide adenine dinucleotide - reduced + O2 → cis-3-(3-carboxyethenyl)-3,5-cyclohexadiene-1,2-diol + Nicotinamide adenine dinucleotide  (cytosol)
   Genes: Citrobacter_freundii_FDAARGOS_73__.RAST.CDS.2818 or Citrobacter_freundii_FDAARGOS_73__.RAST.CDS.2819

4. 2,3-dihydroxycinnamate dehydrogenase, EC 1.3.1.87
   cis-3-(3-carboxyethenyl)-3,5-cyclohexadiene-1,2-diol + Nicotinamide adenine dinucleotide → 2,3-dihydroxicinnamic acid + proton + Nicotinamide adenine dinucleotide - reduced  (cytosol)
   Genes: Citrobacter_freundii_FDAARGOS_73__.RAST.CDS.2821

5. 3-deoxy-D-arabino-heptulosonate 7-phosphate synthetase, EC 4.1.2.15
   D-Erythrose 4-phosphate + Water + Phosphoenolpyruvate → 2-Dehydro-3-deoxy-D-arabino-heptonate 7-phosphate + hydrogenphosphate  (cytosol)
   Genes: unknown genes and (Citrobacter_freundii_FDAARGOS_73__.RAST.CDS.1403 or Citrobacter_freundii_FDAARGOS_73__.RAST.CDS.861 or Citrobacter_freundii_FDAARGOS_73__.RAST.CDS.2909)

6. 3-dehydroquinate synthase, EC 4.2.3.4
   2-Dehydro-3-deoxy-D-arabino-heptonate 7-phosphate → 3-Dehydroquinate + hydrogenphosphate  (cytosol)
   Genes: Citrobacter_freundii_FDAARGOS_73__.RAST.CDS.3983

7. 3-dehydroquinate dehydratase, irreversible, EC 4.2.1.10
   3-Dehydroquinate → 3-Dehydroshikimate + Water  (cytosol)
   Genes: Citrobacter_freundii_FDAARGOS_73__.RAST.CDS.1408

8. shikimate dehydrogenase, EC 1.1.1.25
   3-Dehydroshikimate + proton + Nicotinamide adenine dinucleotide phosphate - reduced ⇌ Nicotinamide adenine dinucleotide phosphate + Shikimate  (cytosol)
   Genes: Citrobacter_freundii_FDAARGOS_73__.RAST.CDS.3890 or Citrobacter_freundii_FDAARGOS_73__.RAST.CDS.4592

9. shikimate kinase, EC 2.7.1.71
   ATP + Shikimate → ADP + proton + Shikimate 5-phosphate  (cytosol)
   Genes: Citrobacter_freundii_FDAARGOS_73__.RAST.CDS.3984 or Citrobacter_freundii_FDAARGOS_73__.RAST.CDS.502

10. 3-phosphoshikimate 1-carboxyvinyltransferase, EC 2.5.1.19
   Phosphoenolpyruvate + Shikimate 5-phosphate ⇌ 5-O-(1-Carboxyvinyl)-3-phosphoshikimate + hydrogenphosphate  (cytosol)
   Genes: Citrobacter_freundii_FDAARGOS_73__.RAST.CDS.1005

11. chorismate synthase, EC 4.2.3.5
   5-O-(1-Carboxyvinyl)-3-phosphoshikimate → chorismate + hydrogenphosphate  (cytosol)
   Genes: Citrobacter_freundii_FDAARGOS_73__.RAST.CDS.2641

12. chorismate mutase, EC 5.4.99.5
   chorismate → Prephenate  (cytosol)

13. L-arogenate:2-oxoglutarate aminotransferase, EC 2.6.1.57
   L-Arogenate + Oxaloacetate ⇌ L-aspartate + Prephenate  (cytosol)
   Genes: Citrobacter_freundii_FDAARGOS_73__.RAST.CDS.4642

14. prephenate dehydratase, EC 4.2.1.51
   proton + Prephenate → Carbon dioxide + Water + keto-phenylpyruvate  (cytosol)
   Genes: Citrobacter_freundii_FDAARGOS_73__.RAST.CDS.2907

15. Phenylalanine Transaminase, EC 2.6.1.1, 2.6.1.42, 2.6.1.5, 2.6.1.57, 2.6.1.58, 2.6.1.9
   2-Oxoglutarate + L-phenylalanine ⇌ L-glutamate + keto-phenylpyruvate  (cytosol)
   Genes: Citrobacter_freundii_FDAARGOS_73__.RAST.CDS.4642 or (Citrobacter_freundii_FDAARGOS_73__.RAST.CDS.2312 and unknown gene)

16. 2-hydroxy-6-ketonona-2,4-dienedioic acid hydrolase, EC 3.7.1.-
   Water + 2-Hydroxy-6-oxonona-2,4-diene-1,9-dioate → proton + 2-Oxopent-4-enoate + Succinate  (cytosol)
   Genes: Citrobacter_freundii_FDAARGOS_73__.RAST.CDS.469

17. 2-oxopent-4-enoate hydratase, EC 4.2.1.80
   Water + 2-Oxopent-4-enoate → 4-Hydroxy-2-oxopentanoate  (cytosol)
   Genes: Citrobacter_freundii_FDAARGOS_73__.RAST.CDS.470

18. 4-hydroxy-2-oxopentanoate aldolase, EC 4.1.3.39
   4-Hydroxy-2-oxopentanoate → Acetaldehyde + Pyruvate  (cytosol)
   Genes: Citrobacter_freundii_FDAARGOS_73__.RAST.CDS.472

19. 2-hydroxy-6-ketononotrienedioate hydrolase, EC 3.7.1.14
   Water + 2-hydroxy-6-ketononatrienedioate → Fumarate + proton + 2-Oxopent-4-enoate  (cytosol)
   Genes: Citrobacter_freundii_FDAARGOS_73__.RAST.CDS.469

20. Melilotate 3-monooxygenase, EC 1.14.13.4
   proton + Melilotate + Nicotinamide adenine dinucleotide - reduced + O2 → 3-(2,3-Dihydroxyphenyl)propanoate + Water + Nicotinamide adenine dinucleotide  (cytosol)
   Genes: Citrobacter_freundii_FDAARGOS_73__.RAST.CDS.467

21. Phenylacetate Coenzyme A Ligase, EC 6.2.1.30
   ATP + Coenzyme A + phenylacetate → AMP + phenylacetyl-CoA(4-) + Diphosphate  (cytosol)
   Genes: Citrobacter_freundii_FDAARGOS_73__.RAST.CDS.1209

22. Phenylpropanoate Dioxygenase, EC 1.14.12.19
   proton + Nicotinamide adenine dinucleotide - reduced + O2 + Phenylpropanoate → cis-3-(3-carboxyethyl)-3,5-cyclohexadiene-1,2-diol + Nicotinamide adenine dinucleotide  (cytosol)
   Genes: Citrobacter_freundii_FDAARGOS_73__.RAST.CDS.2818 or Citrobacter_freundii_FDAARGOS_73__.RAST.CDS.2819 or (Citrobacter_freundii_FDAARGOS_73__.RAST.CDS.2822 and Citrobacter_freundii_FDAARGOS_73__.RAST.CDS.2820)

23. 2,3-dihydroxyphenylpropionate dehydrogenase, EC 1.3.1.87
   cis-3-(3-carboxyethyl)-3,5-cyclohexadiene-1,2-diol + Nicotinamide adenine dinucleotide → 3-(2,3-Dihydroxyphenyl)propanoate + proton + Nicotinamide adenine dinucleotide - reduced  (cytosol)
   Genes: Citrobacter_freundii_FDAARGOS_73__.RAST.CDS.2821

Genes: Citrobacter_freundii_FDAARGOS_73__.RAST.CDS.467, Citrobacter_freundii_FDAARGOS_73__.RAST.CDS.2641, Citrobacter_freundii_FDAARGOS_73__.RAST.CDS.2818, Citrobacter_freundii_FDAARGOS_73__.RAST.CDS.2819, Citrobacter_freundii_FDAARGOS_73__.RAST.CDS.1403, Citrobacter_freundii_FDAARGOS_73__.RAST.CDS.861, Citrobacter_freundii_FDAARGOS_73__.RAST.CDS.2909, Citrobacter_freundii_FDAARGOS_73__.RAST.CDS.2821, Citrobacter_freundii_FDAARGOS_73__.RAST.CDS.3983, Citrobacter_freundii_FDAARGOS_73__.RAST.CDS.1408, Citrobacter_freundii_FDAARGOS_73__.RAST.CDS.469, Citrobacter_freundii_FDAARGOS_73__.RAST.CDS.472, Citrobacter_freundii_FDAARGOS_73__.RAST.CDS.4642, Citrobacter_freundii_FDAARGOS_73__.RAST.CDS.470, Citrobacter_freundii_FDAARGOS_73__.RAST.CDS.1209, Citrobacter_freundii_FDAARGOS_73__.RAST.CDS.2312, Citrobacter_freundii_FDAARGOS_73__.RAST.CDS.2907, Citrobacter_freundii_FDAARGOS_73__.RAST.CDS.2822, Citrobacter_freundii_FDAARGOS_73__.RAST.CDS.2820, Citrobacter_freundii_FDAARGOS_73__.RAST.CDS.1005, Citrobacter_freundii_FDAARGOS_73__.RAST.CDS.3890, Citrobacter_freundii_FDAARGOS_73__.RAST.CDS.4592, Citrobacter_freundii_FDAARGOS_73__.RAST.CDS.3984, Citrobacter_freundii_FDAARGOS_73__.RAST.CDS.502

Subsystem: Phenylalanine metabolism